# Vesicle trafficking > exocytic trafficking > exocytosis regulation > regulatory protein (SCAMP)

Organism: Spirodela polyrhiza
Source: MapMan bin assignment (MapMan store resource 545)

Genes assigned to this bin (3):
- spipo8g0015700
- spipo14g0058200
- spipo0g0016700

Identifier: 22.4.2.2
Parent bin: Vesicle trafficking > exocytic trafficking > exocytosis regulation
